Pathway: Sphingolipid metabolism - Lactobacillus helveticus CNRZ32
KEGG pathway lhv00600
Organism: Lactobacillus helveticus CNRZ32 (Prokaryotes > Bacteria > Bacilli > Lactobacillus)
Derived from the reference map by orthology, which does not show that the pathway is active here.
Class: Metabolism > Lipid metabolism

Reactions:
* Lactosylceramide => Glucosylceramide. Lactosylceramide + H2O <=> Glucosylceramide + D-Galactose (R03355, EC 3.2.1.23). Catalysed by beta-galactosidase: lhe_1442, lhe_1443.
